Qrsl1
Organism: Rattus norvegicus (translated from human by orthology)
Identifier: Q5FWT5
Protein name: Glutamyl-tRNA(Gln) amidotransferase subunit A, mitochondrial

Regulation collected from pathway and interaction resources:
1. Foxp3 regulates transcription of Qrsl1 [HTRIdb; PMID 20554955]
2. Binding partners, no direction known: Gatb [HINT, IntAct; PMID 19805282, 33961781, 28514442]; Gatc [DIP, HINT, IntAct; PMID 19805282, 33961781]